Heme synthesis in Fusobacterium nucleatum subsp polymorphum ATCC 10953
Subsystem of AGORA2 Fusobacterium nucleatum subsp polymorphum ATCC 10953, a genome-scale metabolic model of Fusobacterium nucleatum subsp polymorphum ATCC 10953, version 2.01. It holds 5 reactions and 5 genes.

- Coproporphyrinogen III + 2 H+ + O2 → 2 CO2 + 2 H2O + Protoporphyrinogen IX in the cytosol. Coproporphyrinogen Oxidase (O2 Required) (EC 1.3.3.3), encoded by FNP_RS00885.
- L-Glutamate 1-semialdehyde ⇌ 5-Amino-4-oxopentanoate in the cytosol. glutamate-1-semialdehyde aminotransferase (EC 5.4.3.8), encoded by FNP_RS01215.
- 2 5-Amino-4-oxopentanoate → 2 H2O + H+ + Porphobilinogen in the cytosol. Porphobilinogen Synthase (EC 4.2.1.24), encoded by FNP_RS01575.
- H2O + 4 Porphobilinogen → Hydroxymethylbilane + 4 Ammonium in the cytosol. Hydroxymethylbilane Synthase (EC 2.5.1.61, 4.3.1.8), encoded by FNP_RS03605.
- Hydroxymethylbilane → H2O + Uroporphyrinogen III in the cytosol. Uroporphyrinogen-Iii Synthase (EC 4.2.1.75), encoded by FNP_RS03615.